XMP biosynthesis via de novo pathway in Flavimobilis soli

Class: Purine metabolism. Proteins placed by automatic annotation (unreviewed entries).

Sub-pathway: XMP from IMP
Step 1 of 1: IMP dehydrogenase (EC 1.1.1.205). Genes: guaB (ATL41_1025, A0A2A9EB66)
  IMP + NAD(+) + H2O = XMP + NADH + H(+) [RHEA:11708]
